Organism: Candida albicans WO-1. Proteins placed by automatic annotation (unreviewed entries).

Member: ribonucleoside-diphosphate reductase (EC 1.17.4.1). Genes: CAWG_04083 (C4YJR4), CAWG_01880 (C4YM05)
  a 2'-deoxyribonucleoside 5'-diphosphate + [thioredoxin]-disulfide + H2O = a ribonucleoside 5'-diphosphate + [thioredoxin]-dithiol [RHEA:23252]

Pathway: DNA replication (genetic information processing) in Candida albicans WO-1.
